Organism: Marinobacter guineae. Proteins placed by automatic annotation (unreviewed entries).

Sub-pathway: AMP from ADP
Step 1 of 1: adenylate kinase (EC 2.7.4.3). Genes: adk (CLH62_16505, A0A2G1VCW1)
  AMP + ATP = 2 ADP [RHEA:12973]

Sub-pathway: AMP from adenine
Step 1 of 1: adenine phosphoribosyltransferase (EC 2.4.2.7). Genes: apt (CLH62_04895, A0A2G1VJG6)
  AMP + diphosphate = 5-phospho-alpha-D-ribose 1-diphosphate + adenine [RHEA:16609]

Pathway: AMP biosynthesis via salvage pathway (purine metabolism) in Marinobacter guineae.
